A KEGG organism pathway
Organism: Pleomorphochaeta caudata JCM 31475 (Prokaryotes > Bacteria > Spirochaetota > Spirochaetales)
Projected from a reference pathway through KEGG orthologs, so not all of it need apply to this organism.
Only part of this genome's gene assignments is listed here.

Reactions:
* Primary alcohol <=> Aldehyde. Primary alcohol + NAD+ <=> Aldehyde + NADH + H+ (R00623, EC 1.1.1.1). Catalysed by acetaldehyde dehydrogenase / alcohol dehydrogenase: adhE (JCM31475_22500).

This pathway is Fatty acid degradation - Pleomorphochaeta caudata JCM 31475.
KEGG pathway pcah00071
Class: Metabolism > Lipid metabolism
